UMP biosynthesis via salvage pathway in Granulosicoccus antarcticus IMCC3135

Class: Pyrimidine metabolism. Proteins placed by automatic annotation (unreviewed entries).

Sub-pathway: UMP from uracil
Step 1 of 1: uracil phosphoribosyltransferase (EC 2.4.2.9). Genes: upp (IMCC3135_26725, A0A2Z2P265)
  UMP + diphosphate = 5-phospho-alpha-D-ribose 1-diphosphate + uracil [RHEA:13017]
